# RNA processing > organelle machinery > post-transcriptional gene expression regulation > plastidial transcript stability factor (HCF107)

Organism: Capsicum annuum
Source: MapMan bin assignment (PLAZA 5.0)

Genes assigned to this bin (1):
- CAN.G274.12

Identifier: 16.11.5.5
Parent bin: RNA processing > organelle machinery > post-transcriptional gene expression regulation
